# Ffar1
Organism: Rattus norvegicus (translated from human by orthology)
Modification: phosphorylation
Evidence: text mining, prediction, high-throughput screens or automatic expansion of pathway diagrams; not curated as such by hand; the effect may be indirect

Proteins and sites reported downstream:
- Pak4: Ser476 [REACH; PMID 34275493]